Pyruvate oxidation in Paracrocinitomix mangrovi GM2-3-6-6

Genome GCF_019740355.2 (Bacteroidota); 3 of 10 orthologous groups present.

- AcoB, Pyruvate/2-oxoglutarate/acetoin dehydrogenase complex, dehydrogenase (E1) component, beta subunit (COG0022; EC 1.2.4.1): K6119_RS00135 (WP_221834588.1, 667 aa), K6119_RS03725 (WP_221835483.1, 802 aa), K6119_RS14380 (WP_221832798.1, 325 aa), K6119_RS16545 (WP_237828174.1, 671 aa)
  N(6)-[(R)-lipoyl]-L-lysyl-[protein] + pyruvate + H(+) = N(6)-[(R)-S(8)-acetyldihydrolipoyl]-L-lysyl-[protein] + CO2
- AceF, Pyruvate/2-oxoglutarate dehydrogenase complex, dihydrolipoamide acyltransferase (E2) component (COG0508; EC 2.3.1.12): K6119_RS06005 (WP_221836638.1, 452 aa), K6119_RS06865 (WP_221837204.1, 426 aa), K6119_RS13955 (WP_221832679.1, 424 aa)
  N(6)-[(R)-dihydrolipoyl]-L-lysyl-[protein] + acetyl-CoA = N(6)-[(R)-S(8)-acetyldihydrolipoyl]-L-lysyl-[protein] + CoA
- AcoA, TPP-dependent pyruvate or acetoin dehydrogenase subunit alpha (COG1071; EC 1.2.4.1): K6119_RS00135 (WP_221834588.1, 667 aa), K6119_RS03725 (WP_221835483.1, 802 aa), K6119_RS06860 (WP_221837201.1, 357 aa), K6119_RS16545 (WP_237828174.1, 671 aa)
  N(6)-[(R)-lipoyl]-L-lysyl-[protein] + pyruvate + H(+) = N(6)-[(R)-S(8)-acetyldihydrolipoyl]-L-lysyl-[protein] + CO2
Not found in this genome: PorA (COG0674), PorB (COG1013), PorG (COG1014), PorD (COG1144), PflD (COG1882), AceE (COG2609), PDC1 (COG3961)
